L-valine degradation in Arthrobacter yangruifuii

Class: Amino-acid degradation. Proteins placed by automatic annotation (unreviewed entries).

Member: 3-hydroxyisobutyrate dehydrogenase (EC 1.1.1.31). Genes: mmsB (GD627_05940, A0A5N6MTL5)
  3-hydroxy-2-methylpropanoate + NAD(+) = 2-methyl-3-oxopropanoate + NADH + H(+) [RHEA:17681]
